Lipid metabolism > phytosterol biosynthesis > phytosterol homeostasis
Beta vulgaris, MapMan bin assignment (PLAZA 5.0)

Identifier: 5.5.5
Parent bin: Lipid metabolism > phytosterol biosynthesis
Child terms with annotated genes: Lipid metabolism > phytosterol biosynthesis > phytosterol homeostasis > regulatory protein (HISE1) (3)

Lipid metabolism > phytosterol biosynthesis > phytosterol homeostasis > regulatory protein (HISE1) (3):
EL10Ac4g09724, EL10Ac4g09779, EL10Ac4g09783
